Organism: Secale cereale
Source: MapMan bin assignment (PLAZA 5.0)

Genes assigned to this bin (1):
- GWHGASIY010587

MapMan bin: Lipid metabolism > fatty acid biosynthesis > endoplasmic reticulum-localized fatty acid elongase (FAE) system > very long chain fatty acid elongation > catalytic protein (CER2)
Identifier: 5.1.6.2.1
Parent bin: Lipid metabolism > fatty acid biosynthesis > endoplasmic reticulum-localized fatty acid elongase (FAE) system > very long chain fatty acid elongation
